Biotin biosynthesis in Thermanaerovibrio velox DSM 12556

Class: Cofactor biosynthesis. Proteins placed by automatic annotation (unreviewed entries).

Sub-pathway: 7,8-diaminononanoate from 8-amino-7-oxononanoate (SAM route)
Step 1 of 1: adenosylmethionine--8-amino-7-oxononanoate transaminase (EC 2.6.1.62). Genes: bioA (TheveDRAFT_1544, H0UPV3)
  (8S)-8-amino-7-oxononanoate + S-adenosyl-L-methionine = S-adenosyl-4-methylsulfanyl-2-oxobutanoate + (7R,8S)-7,8-diammoniononanoate [RHEA:16861]

Sub-pathway: biotin from 7,8-diaminononanoate
Step 1 of 2: dethiobiotin synthase (EC 6.3.3.3). Genes: bioD (TheveDRAFT_1545, H0UPV4)
  (7R,8S)-7,8-diammoniononanoate + CO2 + ATP = (4R,5S)-dethiobiotin + ADP + phosphate + 3 H(+) [RHEA:15805]
  (7R,8S)-8-amino-7-(carboxyamino)nonanoate + ATP = (4R,5S)-dethiobiotin + ADP + phosphate + H(+) [RHEA:63684]
Step 2 of 2: biotin synthase (EC 2.8.1.6). Genes: bioB (TheveDRAFT_1546, H0UPV5)
  (4R,5S)-dethiobiotin + (sulfur carrier)-SH + 2 reduced [2Fe-2S]-[ferredoxin] + 2 S-adenosyl-L-methionine = (sulfur carrier)-H + biotin + 2 5'-deoxyadenosine + 2 L-methionine + 2 oxidized [2Fe-2S]-[ferredoxin] [RHEA:22060]
